EMBL GEMs Halomonas subterranea CGMCC 1 6495: Cysteine Metabolism
Organism: Halomonas subterranea CGMCC 1 6495
11 reactions and 18 genes.
The model file names no subsystems; reactions are grouped by the subsystem or pathway that their identifiers have in BiGG, VMH, KEGG or MetaCyc, so a group may be only a fragment of its pathway.

1. Alanyl aminopeptidase (cys-gly) (AMPTASECG), EC 3.4.13.18
   Cys-Gly + H2O -> L-Cysteine + Glycine  (cytosol)
   Genes: WP_092825393.1 or WP_092826494.1 or WP_092827470.1 or WP_092827564.1

2. Cysteine desulfurase (CYSDSF)
   L-Cysteine -> L-Alanine + Sulfur  (cytosol)
   Genes: WP_092827470.1

3. Sulfate adenyltransferase (SADT2), EC 2.7.7.4
   ATP + GTP + H2O + Sulfate -> Adenosine 5'-phosphosulfate + GDP + Phosphate + Diphosphate  (cytosol)
   Genes: WP_066318581.1 or (WP_092825485.1 and WP_092825964.1)

4. Adenylyl-sulfate kinase (ADSK), EC 2.7.1.25
   Adenosine 5'-phosphosulfate + ATP -> ADP + H+ + 3'-Phosphoadenylyl sulfate  (cytosol)
   Genes: WP_092828835.1

5. Phosphoadenylyl-sulfate reductase (thioredoxin) (PAPSR), EC 1.8.4.8
   3'-Phosphoadenylyl sulfate + Reduced thioredoxin -> 2 H+ + Adenosine 3',5'-bisphosphate + Sulfite + Oxidized thioredoxin  (cytosol)
   Genes: WP_066322112.1 or WP_092828230.1 or (WP_066316726.1 and WP_092828230.1) or (WP_066322112.1 and WP_092828230.1) or (WP_092827287.1 and WP_092828230.1)

6. 3',5'-bisphosphate nucleotidase (BPNT), EC 3.1.3.7
   H2O + Adenosine 3',5'-bisphosphate -> AMP + Phosphate  (cytosol)
   Genes: WP_092830904.1

7. Phosphoadenylyl-sulfate reductase (glutaredoxin) (PAPSR2), EC 1.8.4.8
   Glutaredoxin (reduced) + 3'-Phosphoadenylyl sulfate -> Glutaredoxin (oxidized) + 2 H+ + Adenosine 3',5'-bisphosphate + Sulfite  (cytosol)
   Genes: WP_066320490.1 or WP_074395926.1 or WP_092828230.1 or (WP_066320490.1 and WP_092828230.1) or (WP_074395926.1 and WP_092828230.1)

8. Serine O-acetyltransferase (SERAT), EC 2.3.1.30
   Acetyl-CoA + L-Serine <-> O-Acetyl-L-serine + CoA  (cytosol)
   Genes: WP_092827466.1

9. Cysteine synthase (CYSS), EC 2.5.1.65
   O-Acetyl-L-serine + Hydrogen sulfide -> Acetate + L-Cysteine + H+  (cytosol)
   Genes: WP_066320041.1

10. O-acetyl-L-serine sulfhydrylase (SLCYSS), EC 2.5.1.47
   O-Acetyl-L-serine + Thiosulfate -> Acetate + S-Sulfo-L-cysteine  (cytosol)
   Genes: WP_066320041.1 or WP_092827382.1

11. S-sulfo-L-cysteine sulfite lyase (SCYSSL)
   2 Reduced glutathione + S-Sulfo-L-cysteine -> L-Cysteine + Oxidized glutathione + H+ + Sulfite  (cytosol)

Genes: WP_092828835.1, WP_092825393.1, WP_092826494.1, WP_092827470.1, WP_092827564.1, WP_092830904.1, WP_066320041.1, WP_066322112.1, WP_092828230.1, WP_066316726.1, WP_092827287.1, WP_066320490.1, WP_074395926.1, WP_066318581.1, WP_092825485.1, WP_092825964.1, WP_092827466.1, WP_092827382.1